fatty acid biosynthesis initiation I

Organism: Shewanella oneidensis MR-1
Source: SONE211586Cyc 22.5 (computationally predicted pathway/genome database)

Identifier: PWY-4381
Synonyms: de novo fatty acid biosynthesis, initial reactions
Pathway class: Fatty Acid Biosynthesis
Linked pathways: an acetoacetyl-[acp] -> palmitate biosynthesis II (bacteria and plants) -> fatty acid elongation -- saturated
Evidence: computational

Reactions in order:
1. acetyl-CoA + a [carboxyl-carrier protein dimer]-N6-carboxybiotinyl-L-lysine => malonyl-CoA + a [biotin carboxyl-carrier-protein dimer]-N6-biotinyl-L-lysine (EC 2.1.3; RXN0-5055)
   enzyme: acetyl-CoA carboxyltransferase, encoded by liuD (SO_1894); located in cytosol; evidence: computational, PMID 15189570
2. a soluble [acyl-carrier protein] + malonyl-CoA => coenzyme A + a malonyl-[acp] (EC 2.3.1.86, 2.3.1.85, 2.3.1.39; MALONYL-COA-ACP-TRANSACYL-RXN)
   enzyme: malonyl CoA-acyl carrier protein transacylase FabD, encoded by fabD (SO_2777); located in cytosol
3. acetyl-CoA + a malonyl-[acp] + H+ => an acetoacetyl-[acp] + coenzyme A + CO2 (EC 2.3.1.180; 2.3.1.180-RXN)
   enzyme: 3-oxoacyl-ACP synthase III, encoded by fabH (SO_2778); located in cytosol
   enzyme: polyolefin biosynthetic pathway thiolase OleA, encoded by oleA (SO_1742)
   enzyme: 3-oxoacyl-(acyl-carrier-protein) synthase III, encoded by SO_2853; located in cytosol
   enzyme: 3-oxoacyl-(acyl-carrier-protein) synthase III domain protein, encoded by SO_2901; located in inner membrane

Genes (6): liuD, fabD, fabH, oleA, SO_2853, SO_2901
